Naphthalene degradation - Tsukamurella tyrosinosolvens
KEGG pathway tsm00626
Organism: Tsukamurella tyrosinosolvens (Prokaryotes > Bacteria > Actinomycetota > Tsukamurella)
The steps and any description are KEGG's general ones. This genome's genes are matched to them by orthology.
Class: Metabolism > Xenobiotics biodegradation and metabolism

## Reactions
  1-Hydroxymethylnaphthalene => 1-Naphthaldehyde. 1-Hydroxymethylnaphthalene + NAD+ <=> 1-Naphthaldehyde + NADH + H+ (R06917, EC 1.1.1.1). Catalysed by S-(hydroxymethyl)glutathione dehydrogenase / alcohol dehydrogenase: ASU32_16265; alcohol dehydrogenase, propanol-preferring: ASU32_18975.
  (2-Naphthyl)methanol => 2-Naphthaldehyde. (2-Naphthyl)methanol + NAD+ <=> 2-Naphthaldehyde + NADH + H+ (R06927, EC 1.1.1.1). Catalysed by S-(hydroxymethyl)glutathione dehydrogenase / alcohol dehydrogenase: ASU32_16265; alcohol dehydrogenase, propanol-preferring: ASU32_18975.

## Compounds on the reference map, across all species
Catechol; Succinyl-CoA; 2,5-Dihydroxybenzoate; Salicylate; Naphthalene; (2-Naphthyl)methanol; 2,3-Dihydroxytoluene; Naphthalene-1,2-diol; 1-Hydroxy-2-naphthoate; cis-1,2-Dihydronaphthalene-1,2-diol; Salicylaldehyde; trans-o-Hydroxybenzylidenepyruvate; 2-Hydroxychromene-2-carboxylate; 4-Methylcatechol; 1-Methylnaphthalene; cis-1,2-Dihydroxy-1,2-dihydro-8-methylnaphthalene; 1,2-Dihydroxy-8-methylnaphthalene; 2-Hydroxy-8-methylchromene-2-carboxylate; 2-Hydroxy-3-methylbenzalpyruvate; 3-Methylsalicylaldehyde; 3-Methylsalicylate; 1-Hydroxymethylnaphthalene; 1-Naphthaldehyde; 1-Naphthoic acid; cis-1,2-Dihydroxy-1,2-dihydro-8-carboxynaphthalene; 1,2-Dihydroxy-8-carboxynaphthalene; 2-Carboxy-2-hydroxy-8-carboxychromene; 2-Hydroxy-3-carboxybenzalpyruvate; 3-Formylsalicylic acid; 2-Hydroxyisophthalic acid; 2-Methylnaphthalene; 2-Naphthaldehyde; 4-Formylsalicylic acid; 2-Naphthoic acid; cis-1,2-Dihydroxy-1,2-dihydro-7-methylnaphthalene; 4-Methylsalicylate; cis-1,2-Dihydroxy-1,2-dihydro-7-hydroxymethylnaphthalene; 1,2-Dihydroxy-7-hydroxymethylnaphthalene; 2-Hydroxy-7-hydroxymethylchromene-2-carboxylate; 2-Hydroxy-4-hydroxymethylbenzalpyruvate; 4-Hydroxymethylsalicylaldehyde; 4-Hydroxymethylsalicylate; 4-Hydroxymethylcatechol; 5,6,7,8-Tetrahydro-2-naphthoic acid; cis-2-Carboxycyclohexyl-acetic acid; Decahydro-2-naphthoic acid; Tetralin; 2-Naphtylmethylsuccinic acid; Naphthyl-2-methyl-succinyl-CoA; Naphthyl-2-methylene-succinyl-CoA; Naphthyl-2-hydroxymethyl-succinyl CoA; Naphthyl-2-oxomethyl-succinyl-CoA; 2-Naphthoyl-CoA; 1,6-Naphthalenedisulfonic acid; 2,6-Naphthalenedisulfonic acid; 1,2-Dihydroxynaphthalene-6-sulfonate; (Z)-4-(2-Hydroxy-5-sulfonatophenyl)-2-oxo-3-butenoate; 5-Sulfosalicylate; 1-Naphthalenesulfonic acid; 2-Naphthalenesulfonic acid

## Related pathways
  Tyrosine metabolism; Benzoate degradation; Xylene degradation
